# Glyoxylate and dicarboxylate metabolism - Exaiptasia diaphana (Aiptasia)
KEGG pathway epa00630
Organism: Exaiptasia diaphana (Aiptasia) (Eukaryotes > Animals > other Eumetazoa > Cnidarians)
Projected from a reference pathway through KEGG orthologs, so not all of it need apply to this organism.
Only part of this genome's gene assignments is listed here.
Class: Metabolism > Carbohydrate metabolism

Propanoyl-CoA metabolism, propanoyl-CoA => succinyl-CoA (module M00741, complete in this genome):
1) Propanoyl-CoA => (S)-Methylmalonyl-CoA. ATP + Propanoyl-CoA + HCO3- <=> ADP + Orthophosphate + (S)-Methylmalonyl-CoA (R01859, EC 6.4.1.3). Catalysed by propionyl-CoA carboxylase alpha subunit: 110234185; propionyl-CoA carboxylase beta subunit: 110247439.
2) (S)-Methylmalonyl-CoA => (R)-Methylmalonyl-CoA. (R)-Methylmalonyl-CoA <=> (S)-Methylmalonyl-CoA (R02765, EC 5.1.99.1). Catalysed by methylmalonyl-CoA/ethylmalonyl-CoA epimerase: 110243111, 110243151.
3) (R)-Methylmalonyl-CoA <=> Succinyl-CoA (R00833, EC 5.4.99.2). Catalysed by methylmalonyl-CoA mutase: 110245494.

Photorespiration (module M00532, partly present):
1) D-Ribulose 1,5-bisphosphate => 2-Phosphoglycolate + 3-Phospho-D-glycerate. Reaction R03140.
2) 2-Phosphoglycolate => Glycolate. 2-Phosphoglycolate + H2O <=> Glycolate + Orthophosphate (R01334, EC 3.1.3.18). Catalysed by phosphoglycolate phosphatase: 110235408, 110237949.
3) Glycolate + Oxygen <=> Glyoxylate + Hydrogen peroxide (R00475, EC 1.1.3.15). Catalysed by (S)-2-hydroxy-acid oxidase: 110235712, 110235714, 110235715, 110235759.
4) Hydrogen peroxide => Oxygen. 2 Hydrogen peroxide <=> Oxygen + 2 H2O (R00009, EC 1.11.1.6). Catalysed by catalase: 110232968.
5) From the product of step 3: Glyoxylate + L-Glutamate => 2-Oxoglutarate + Glycine. Glycine + 2-Oxoglutarate <=> Glyoxylate + L-Glutamate (R00372, EC 2.6.1.44). Catalysed by alanine-glyoxylate transaminase / (R)-3-amino-2-methylpropionate-pyruvate transaminase: 110243940; alanine-glyoxylate transaminase / serine-glyoxylate transaminase / serine-pyruvate transaminase: 110248353.
  Alternative to step 5: Glyoxylate => Glycine. L-Alanine + Glyoxylate <=> Pyruvate + Glycine (R00369, EC 2.6.1.44). Catalysed by alanine-glyoxylate transaminase / (R)-3-amino-2-methylpropionate-pyruvate transaminase: 110243940; alanine-glyoxylate transaminase / serine-glyoxylate transaminase / serine-pyruvate transaminase: 110248353.
6) Glycine => L-Serine. 5,10-Methylenetetrahydrofolate + Glycine + H2O <=> Tetrahydrofolate + L-Serine (R00945, EC 2.1.2.1). Catalysed by glycine hydroxymethyltransferase: 110231460, 110244415.
7) L-Serine + Glyoxylate <=> Hydroxypyruvate + Glycine (R00588, EC 2.6.1.45). Catalysed by alanine-glyoxylate transaminase / serine-glyoxylate transaminase / serine-pyruvate transaminase: 110248353.
8) Hydroxypyruvate => D-Glycerate. D-Glycerate + NAD+ <=> Hydroxypyruvate + NADH + H+ (R01388, EC 1.1.1.81). Catalysed by glyoxylate/hydroxypyruvate reductase: 110232164, 110248450. Alternatively: D-Glycerate + NADP+ <=> Hydroxypyruvate + NADPH + H+ (R01392, EC 1.1.1.79, 1.1.1.81). Catalysed by glyoxylate/hydroxypyruvate reductase: 110232164, 110248450.
9) D-Glycerate => 3-Phospho-D-glycerate. Reaction R01514.
10) From the product of step 7: Glycine => Ammonia. Glycine + Tetrahydrofolate + NAD+ <=> 5,10-Methylenetetrahydrofolate + Ammonia + CO2 + NADH + H+ (R01221, EC 1.4.1.27). Catalysed by glycine cleavage system P protein (glycine dehydrogenase): 110239547; dihydrolipoyl dehydrogenase: 110247709; glycine cleavage system T protein (aminomethyltransferase): 110245205; glycine cleavage system H protein: 110236647.

Glyoxylate cycle (module M00012, partly present):
1) Acetyl-CoA + Oxaloacetate <=> Citrate. Citrate + CoA <=> Acetyl-CoA + H2O + Oxaloacetate (R00351, EC 2.3.3.1). Catalysed by citrate synthase: 110238349.
2) Citrate <=> cis-Aconitate. Citrate <=> cis-Aconitate + H2O (R01325, EC 4.2.1.3). Catalysed by aconitate hydratase: 110237858, 110237866.
3) cis-Aconitate <=> Isocitrate. Isocitrate <=> cis-Aconitate + H2O (R01900, EC 4.2.1.3). Catalysed by aconitate hydratase: 110237858, 110237866.
4) Isocitrate => Glyoxylate. Reaction R00479.
5) Acetyl-CoA + Glyoxylate => (S)-Malate. Reaction R00472 or R00473 then R10612.
6) (S)-Malate <=> Oxaloacetate. (S)-Malate + NAD+ <=> Oxaloacetate + NADH + H+ (R00342, EC 1.1.1.37). Catalysed by malate dehydrogenase: 110243790; malate dehydrogenase: 110236455.

Further reactions:
  Acetyl-CoA => Acetoacetyl-CoA. 2 Acetyl-CoA <=> CoA + Acetoacetyl-CoA (R00238, EC 2.3.1.9). Catalysed by acetyl-CoA C-acetyltransferase: 110245966, 110248408.
  (2S)-Ethylmalonyl-CoA <=> (2R)-Ethylmalonyl-CoA (R09979, EC 5.1.99.1). Catalysed by methylmalonyl-CoA/ethylmalonyl-CoA epimerase: 110243111, 110243151.
  Glycolate <=> Glyoxylate. Glycolate + NADP+ <=> Glyoxylate + NADPH + H+ (R00465, EC 1.1.1.79). Catalysed by glyoxylate/hydroxypyruvate reductase: 110232164, 110248450.
  L-Glutamate => L-Glutamine. ATP + L-Glutamate + Ammonia <=> ADP + Orthophosphate + L-Glutamine (R00253, EC 6.3.1.2). Catalysed by glutamine synthetase: 110238769.
  Hydroxypyruvate <=> 2-Hydroxy-3-oxopropanoate (R01394, EC 5.3.1.22). Catalysed by hydroxypyruvate isomerase: 110235222.
  D-Glycerate => 2-Phospho-D-glycerate. D-Glycerate + ATP <=> 2-Phospho-D-glycerate + ADP (R08572, EC 2.7.1.165). Catalysed by glycerate 2-kinase: 110234810.
  Acetate => Acetyl-CoA. ATP + Acetate + CoA <=> AMP + Diphosphate + Acetyl-CoA (R00235, EC 6.2.1.1). Catalysed by acetyl-CoA synthetase: 110236484, 110243873.
  4-Hydroxy-2-oxoglutarate <=> Pyruvate + Glyoxylate (R00470, EC 4.1.3.16). Catalysed by 4-hydroxy-2-oxoglutarate aldolase: 110231654.
  N-Formylderivatives => Formate. L-Formylkynurenine + H2O <=> Formate + L-Kynurenine (R01959, EC 3.5.1.9). Catalysed by arylformamidase: 110236087.

Modules complete in this genome:
  Propanoyl-CoA metabolism, propanoyl-CoA => succinyl-CoA (M00741)
  Glycine cleavage system (M00621)
